Cell cycle organisation > organelle division > plastid division > peptidoglycan system > peptidoglycan cross-linking > bifunctional transglycosylase and transpeptidase (PBP)
Physcomitrium patens, MapMan bin assignment (PLAZA 5.0)

Identifier: 13.6.1.8.4.1
Parent bin: Cell cycle organisation > organelle division > plastid division > peptidoglycan system > peptidoglycan cross-linking

Genes assigned to this bin (1):
- LOC112288477 (uncharacterized LOC112288477)
